CTP biosynthesis via de novo pathway in Candidatus Pantoea varia

Class: Pyrimidine metabolism. Proteins placed by automatic annotation (unreviewed entries).

Sub-pathway: UDP from UMP (UMPK route)
Step 1 of 1: UMP kinase (EC 2.7.4.22). Genes: pyrH (SAMN05428971_2683, A0A1I5DEW1)
  UMP + ATP = UDP + ADP [RHEA:24400]

Sub-pathway: CTP from UDP
Step 2 of 2: CTP synthase (glutamine hydrolyzing) (EC 6.3.4.2). Genes: SAMN05428971_1212 (A0A1I4YHP1)
  UTP + L-glutamine + ATP + H2O = CTP + L-glutamate + ADP + phosphate + 2 H(+) [RHEA:26426]
Step 2 of 2: CTP synthase (glutamine hydrolyzing) (EC 6.3.4.2). Genes: pyrG (SAMN05428971_3393, A0A1I5FT14)
  UTP + L-glutamine + ATP + H2O = CTP + L-glutamate + ADP + phosphate + 2 H(+) [RHEA:26426]
  UTP + NH4(+) + ATP = CTP + ADP + phosphate + 2 H(+) [RHEA:16597]
  L-glutamine + H2O = L-glutamate + NH4(+) [RHEA:15889]
